Organism: Drosophila grimshawi. Proteins placed by automatic annotation (unreviewed entries).

Other members. Genes: Dgri\GH10300 (Dgri_GH10300, B4JAE5)

Pathway: GMP biosynthesis (purine metabolism) in Drosophila grimshawi.
